Tti2
Organism: Rattus norvegicus (translated from human by orthology)
Evidence: text mining, prediction, high-throughput screens or automatic expansion of pathway diagrams; not curated as such by hand
Identifier: A0A8I6GII0

Text-mined or predicted regulation:
1. Transcription factors without a cited paper, each regulates transcription of Tti2: A0A8I5ZMQ8 [ARACNe-GTEx, PAZAR, DoRothEA confidence D]; A6JMJ5, Foxk1, Six5, Snapc4, Zfp318 [ReMap, DoRothEA confidence D]; Ebf1, Ep300, Gtf2b, Taf7, Tbp [ENCODE-proximal]; Egr1, Ets1, Fos, Foxa1, Foxp1, Hnf4a, Mitf, Tfap2c [PAZAR, DoRothEA confidence D]